Valine, leucine and isoleucine biosynthesis - Tuwongella immobilis
KEGG pathway tim00290
Organism: Tuwongella immobilis (Prokaryotes > Bacteria > Planctomycetota > Tuwongella)
Genes are placed on KEGG's reference pathway by orthology. The organism may not use every step.
Only part of this genome's gene assignments is listed here.
Class: Metabolism > Amino acid metabolism

## Isoleucine biosynthesis, threonine => 2-oxobutanoate => isoleucine (module M00570, complete in this genome)
Step 1: L-Threonine => 2-Oxobutanoate. L-Threonine <=> 2-Oxobutanoate + Ammonia (R00996, EC 4.3.1.19). Catalysed by threonine dehydratase: GMBLW1_49070.
Step 2: 2-Oxobutanoate => (S)-2-Aceto-2-hydroxybutanoate. Pyruvate + 2-Oxobutanoate <=> (S)-2-Aceto-2-hydroxybutanoate + CO2 (R08648, EC 2.2.1.6). Catalysed by acetolactate synthase I/II/III large subunit: GMBLW1_08010, GMBLW1_43820; acetolactate synthase I/III small subunit: GMBLW1_36440.
Step 3: (S)-2-Aceto-2-hydroxybutanoate <=> (R)-3-Hydroxy-3-methyl-2-oxopentanoate. Reaction R05069.
Step 4: (R)-3-Hydroxy-3-methyl-2-oxopentanoate <=> (R)-2,3-Dihydroxy-3-methylpentanoate. Reaction R05068.
Step 5: (R)-2,3-Dihydroxy-3-methylpentanoate => (S)-3-Methyl-2-oxopentanoic acid. (R)-2,3-Dihydroxy-3-methylpentanoate <=> (S)-3-Methyl-2-oxopentanoic acid + H2O (R05070, EC 4.2.1.9). Catalysed by dihydroxy-acid dehydratase: GMBLW1_15940.
Step 6: (S)-3-Methyl-2-oxopentanoic acid => L-Isoleucine. Reaction R02199.

## Leucine biosynthesis, 2-oxoisovalerate => 2-oxoisocaproate (module M00432, partly present)
Step 1: 3-Methyl-2-oxobutanoic acid + Acetyl-CoA => alpha-Isopropylmalate. alpha-Isopropylmalate + CoA <=> Acetyl-CoA + 3-Methyl-2-oxobutanoic acid + H2O (R01213, EC 2.3.3.13). Catalysed by 2-isopropylmalate synthase: GMBLW1_50830.
Step 2: alpha-Isopropylmalate <=> (2R,3S)-3-Isopropylmalate. alpha-Isopropylmalate <=> 2-Isopropylmaleate + H2O (R03968, EC 4.2.1.33). Catalysed by 3-isopropylmalate/(R)-2-methylmalate dehydratase large subunit: GMBLW1_11400; 3-isopropylmalate/(R)-2-methylmalate dehydratase small subunit: GMBLW1_05600. Then: (2R,3S)-3-Isopropylmalate <=> 2-Isopropylmaleate + H2O (R04001, EC 4.2.1.33). Catalysed by 3-isopropylmalate/(R)-2-methylmalate dehydratase large subunit: GMBLW1_11400; 3-isopropylmalate/(R)-2-methylmalate dehydratase small subunit: GMBLW1_05600.
Step 3: (2R,3S)-3-Isopropylmalate => 4-Methyl-2-oxopentanoate. Reaction R04426 then R01652.

## Further reactions
- Pyruvate => (S)-2-Acetolactate. (S)-2-Acetolactate + CO2 <=> 2 Pyruvate (R00226, EC 2.2.1.6). Catalysed by acetolactate synthase I/II/III large subunit: GMBLW1_08010, GMBLW1_43820; acetolactate synthase I/III small subunit: GMBLW1_36440.
- (R)-2,3-Dihydroxy-3-methylbutanoate => 3-Methyl-2-oxobutanoic acid. (R)-2,3-Dihydroxy-3-methylbutanoate <=> 3-Methyl-2-oxobutanoic acid + H2O (R04441, EC 4.2.1.9). Catalysed by dihydroxy-acid dehydratase: GMBLW1_15940.
- (R)-2-Methylmalate => 2-Methylmaleate. (R)-2-Methylmalate <=> 2-Methylmaleate + H2O (R03896, EC 4.2.1.35). Catalysed by 3-isopropylmalate/(R)-2-methylmalate dehydratase large subunit: GMBLW1_11400; 3-isopropylmalate/(R)-2-methylmalate dehydratase small subunit: GMBLW1_05600.
- 2-Methylmaleate => D-erythro-3-Methylmalate. 2-Methylmaleate + H2O <=> D-erythro-3-Methylmalate (R03898, EC 4.2.1.35). Catalysed by 3-isopropylmalate/(R)-2-methylmalate dehydratase large subunit: GMBLW1_11400; 3-isopropylmalate/(R)-2-methylmalate dehydratase small subunit: GMBLW1_05600.

## Modules complete in this genome
- Valine/isoleucine biosynthesis, pyruvate => valine / 2-oxobutanoate => isoleucine (M00019)
- Isoleucine biosynthesis, threonine => 2-oxobutanoate => isoleucine (M00570)
